Glycerolipid metabolism - Brucella suis 1330
KEGG pathway bsi00561
Organism: Brucella suis 1330 (Prokaryotes > Bacteria > Alphaproteobacteria > Brucella)
The steps and any description are KEGG's general ones. This genome's genes are matched to them by orthology.
Class: Metabolism > Lipid metabolism

Reactions:
- 1-Acyl-sn-glycerol 3-phosphate => Phosphatidate. Phosphatidate + CoA <=> 1-Acyl-sn-glycerol 3-phosphate + Acyl-CoA (R02241, EC 2.3.1.51). Catalysed by 1-acyl-sn-glycerol-3-phosphate acyltransferase: BS1330_I1988.
- Glycerol => sn-Glycerol 3-phosphate. ATP + Glycerol <=> ADP + sn-Glycerol 3-phosphate (R00847, EC 2.7.1.30). Catalysed by glycerol kinase: glpK (BS1330_II0440).
- Acyl phosphate + sn-Glycerol 3-phosphate => 1-Acyl-sn-glycerol 3-phosphate. Acyl phosphate + sn-Glycerol 3-phosphate <=> 1-Acyl-sn-glycerol 3-phosphate + Orthophosphate (R12241, EC 2.3.1.275). Catalysed by acyl phosphate:glycerol-3-phosphate acyltransferase: BS1330_II0596.
- 1,2-Diacyl-sn-glycerol => Phosphatidate. ATP + 1,2-Diacyl-sn-glycerol <=> ADP + Phosphatidate (R02240, EC 2.7.1.107). Catalysed by diacylglycerol kinase (ATP): dgkA (BS1330_I1010).
- D-Glyceraldehyde <=> D-Glycerate. D-Glyceraldehyde + NAD+ + H2O <=> D-Glycerate + NADH + H+ (R01752, EC 1.2.1.3). Catalysed by aldehyde dehydrogenase (NAD+): BS1330_II0666, BS1330_II1006.
- D-Glycerate => 2-Phospho-D-glycerate. D-Glycerate + ATP <=> 2-Phospho-D-glycerate + ADP (R08572, EC 2.7.1.165). Catalysed by glycerate 2-kinase: BS1330_I0356.
- Acyl-[acyl-carrier protein] => Acyl phosphate. Acyl-[acyl-carrier protein] + Orthophosphate <=> Acyl phosphate + Acyl-carrier protein (R12240, EC 2.3.1.274). Catalysed by phosphate acyltransferase: plsX (BS1330_I0772).

Compounds on the reference map, across all species:
UDP-glucose; Acyl-CoA; sn-Glycerol 3-phosphate; D-Glucose 1-phosphate; Glycerone phosphate; Glycerol; Fatty acid; Acyl-[acyl-carrier protein]; Glycerone; 3-Phospho-D-glycerate; D-Glycerate; Phosphatidate; Triacylglycerol; D-Glyceraldehyde; 2-Phospho-D-glycerate; 1,2-Diacyl-sn-glycerol; 1-Acyl-sn-glycerol 3-phosphate; 3-Hydroxypropanal; 1-Acylglycerol; Acyl phosphate; Propane-1,3-diol; 1,2-Diacyl-3-beta-D-galactosyl-sn-glycerol; 3-D-Glucosyl-1,2-diacylglycerol; 2-Acyl-3-O-(beta-D-galactosyl)-sn-glycerol; 1,2-Diacyl-3-[3-(alpha-D-N-acetylneuraminyl)-beta-D-galactosyl]-sn-glycerol; 3-beta-D-Galactosyl-sn-glycerol; Digalactosyl-diacylglycerol; Acyl1-monogalactosyl-diacylglycerol; Diglucosyldiacylglycerol; Glycerophosphoglycoglycerolipid; Lipoteichoic acid; 1,2-Diacyl-3-alpha-D-glucosyl-sn-glycerol; alpha-Kojibiosyldiacylglycerol; UDP-6-sulfoquinovose; Sulfoquinovosyldiacylglycerol; Glycerophosphoglycoglycerolipid; Lipoteichoic acid; 1,2-Diacyl-3-O-[beta-D-galactosyl-(1->6)-beta-D-galactosyl]-sn-glycerol

Related pathways:
- Glycolysis / Gluconeogenesis; Fatty acid degradation; Glycerophospholipid metabolism
